Organism: Tsukamurella asaccharolytica. Proteins placed by automatic annotation (unreviewed entries).

Sub-pathway: phosphatidylethanolamine from CDP-diacylglycerol
Step 2 of 2: phosphatidylserine decarboxylase (EC 4.1.1.65). Genes: psd (FK529_00825, A0A5C5RFN6)
  a 1,2-diacyl-sn-glycero-3-phospho-L-serine + H(+) = a 1,2-diacyl-sn-glycero-3-phosphoethanolamine + CO2 [RHEA:20828]

Pathway: phosphatidylethanolamine biosynthesis (phospholipid metabolism) in Tsukamurella asaccharolytica.
